Path2Models BMID000000142730: Lipopolysaccharide biosynthesis
Organism: Synergistetes bacterium SGP1
2 reactions and 2 genes.
The model assigns no subsystems; reactions are grouped by the KEGG pathway of their KEGG reaction, so a group may be only a fragment of its pathway. Arrows are two-way because the pipeline did not curate directions.

1. CTP:3-deoxy-D-manno-octulosonate cytidylyltransferase (MNXR3174_i), EC 2.7.7.38
   H(+) + diphosphate(3-) + CMP-3-deoxy-D-manno-octulosonate ⇌ CTP(3-) + 3-deoxy-D-manno-octulosonate  (intracellular)
   Genes: SY1_23940

2. R05146 (MNXR37169_i), EC 2.3.1.-
   (KDO)2-(lauroyl)-lipid IVA + holo-[acyl-carrier protein] ⇌ a dodecanoyl-[acp] + (KDO)2-lipid IVA  (intracellular)
   Genes: SY1_21830

Genes: SY1_23940, SY1_21830